9685 (GEMsforTrophicLevels): Nucleotide metabolism
Organism: Felis catus
125 reactions and 151 genes.

1. HMR_3965, EC 3.6.1.23
   dUDP + H2O => dUMP + H+ + Pi  (cytosol)
   Genes: ENSFCAG00000015350 or ENSFCAG00000029866 or ENSFCAG00000035941

2. HMR_3968, EC 2.7.4.9
   ADP + dUDP <=> ATP + dUMP  (cytosol)
   Genes: ENSFCAG00000014282

3. Nucleoside-Triphosphate Diphosphatase (HMR_3966), EC 3.6.1.19
   ATP + H2O => AMP + H+ + PPi  (mitochondria)
   Genes: ENSFCAG00000040485

4. HMR_3967, EC 2.7.4.14
   CDP + GDP <=> CMP + GTP  (cytosol)
   Genes: ENSFCAG00000025426

5. HMR_3999, EC 3.6.1.5
   ADP + H2O => AMP + H+ + Pi  (extracellular)
   Genes: ENSFCAG00000001786 or ENSFCAG00000003587 or ENSFCAG00000014012
   Evidence: PMID 11278936

6. HMR_4024, EC 2.7.4.14, 2.7.4.25
   ADP + CDP <=> ATP + CMP  (cytosol)
   Genes: ENSFCAG00000025426
   Evidence: PMID 10462544, 11912132, 132087, 7581800, 8867780

7. HMR_4026, EC 2.7.4.14
   ADP + CDP <=> ATP + CMP  (mitochondria)
   Genes: ENSFCAG00000022513
   Evidence: PMID 10462544, 11912132, 132087, 7581800, 8867780

8. HMR_4054, EC 2.7.1.21
   ATP + thymidine => ADP + dTMP + H+  (cytosol)
   Genes: ENSFCAG00000013007
   Evidence: PMID 1063125, 14519855, 3457791

9. HMR_4061, EC 3.6.1.39, 3.6.1.5
   H2O + UTP => H+ + Pi + UDP  (extracellular)
   Genes: ENSFCAG00000001786 or ENSFCAG00000003587 or ENSFCAG00000014012
   Evidence: PMID 15652174, 16752921, 17095758

10. HMR_4083
   adenosine + ATP => ADP + AMP + H+  (mitochondria)
   Genes: ENSFCAG00000015570 or ENSFCAG00000022606

11. HMR_4136, EC 3.6.5.1, 3.6.5.2, 3.6.5.3, 3.6.5.4, 3.6.5.5, 3.6.5.6
   GTP + H2O => GDP + H+ + Pi  (extracellular)
   Genes: ENSFCAG00000000399 or ENSFCAG00000000909 or ENSFCAG00000001786 or ENSFCAG00000003103 or ENSFCAG00000003587 or ENSFCAG00000004892 or ENSFCAG00000005417 or ENSFCAG00000005837 or ENSFCAG00000007741 or ENSFCAG00000011977 or ENSFCAG00000013291 or ENSFCAG00000014012 or ENSFCAG00000025404 or ENSFCAG00000027966 or ENSFCAG00000028726 or ENSFCAG00000037868
   Evidence: PMID 15652174, 16752921, 17095758

12. HMR_4180, EC 2.7.1.48
   ATP + cytidine => ADP + CMP + H+  (cytosol)
   Genes: ENSFCAG00000024006 or ENSFCAG00000032302
   Evidence: PMID 132087, 64250

13. HMR_4185, EC 2.7.7.4
   ATP + H+ + sulfate => adenylyl sulfate + PPi  (cytosol)
   Genes: ENSFCAG00000007221 or ENSFCAG00000013165
   Evidence: PMID 10679223

14. HMR_4186, EC 2.7.1.25
   adenylyl sulfate + ATP => ADP + H+ + PAPS  (cytosol)
   Genes: ENSFCAG00000007221 or ENSFCAG00000013165
   Evidence: PMID 10679223, 11931637

15. HMR_4342, EC 3.6.1.5, 3.6.1.6
   H2O + IDP => H+ + IMP + Pi  (extracellular)
   Genes: ENSFCAG00000000399 or ENSFCAG00000001786 or ENSFCAG00000003587 or ENSFCAG00000005417 or ENSFCAG00000014012 or ENSFCAG00000025404 or ENSFCAG00000027966
   Evidence: PMID 15652174, 16752921, 17095758

16. HMR_4344, EC 1.3.1.1
   5,6-Dihydrouracil + NAD+ <=> H+ + NADH + uracil  (cytosol)
   Evidence: PMID 1260500

17. HMR_4680, EC 2.4.2.3
   2-deoxy-D-ribose-1-phosphate + uracil <=> deoxyuridine + Pi  (cytosol)
   Genes: ENSFCAG00000011892
   Evidence: PMID 14038100, 14156740, 6198074, 7838140

18. HMR_4641, EC 2.7.1.21
   ATP + deoxyuridine => ADP + dUMP + H+  (cytosol)
   Genes: ENSFCAG00000013007
   Evidence: PMID 1063125, 16630572, 3457791

19. HMR_4483, EC 2.7.1.21
   ATP + thymidine => ADP + dTMP + H+  (mitochondria)
   Genes: ENSFCAG00000015246
   Evidence: PMID 1063125, 14519855, 3457791

20. HMR_4516, EC 3.6.1.12
   dCDP + H2O => dCMP + H+ + Pi  (cytosol)
   Genes: ENSFCAG00000032996
   Evidence: PMID 6121703

21. HMR_4507, EC 3.5.4.12
   dCMP + H2O => dUMP + NH3  (cytosol)
   Genes: ENSFCAG00000044388
   Evidence: PMID 8448179

22. HMR_8450, EC 2.7.4.14
   dCDP + dGDP <=> dCMP + dGTP  (cytosol)
   Genes: ENSFCAG00000025426

23. HMR_8452, EC 2.7.4.14
   2 dCDP <=> dCMP + dCTP  (cytosol)
   Genes: ENSFCAG00000025426

24. HMR_8454, EC 2.7.4.14
   dADP + dCDP <=> dATP + dCMP  (cytosol)
   Genes: ENSFCAG00000025426

25. HMR_7160, EC 2.7.7.7
   0.3 dATP + 0.2 dCTP + 0.2 dGTP + 0.3 dTTP => DNA + PPi  (cytosol)
   Genes: (ENSFCAG00000026423 and ENSFCAG00000039901) or (ENSFCAG00000000325 and ENSFCAG00000008169 and ENSFCAG00000014359 and ENSFCAG00000026317) or (ENSFCAG00000001440 and ENSFCAG00000002138) or (ENSFCAG00000000325 and ENSFCAG00000001440 and ENSFCAG00000002138 and ENSFCAG00000002498 and ENSFCAG00000008169 and ENSFCAG00000009126 and ENSFCAG00000014359 and ENSFCAG00000026317 and ENSFCAG00000026423 and ENSFCAG00000039901) or ENSFCAG00000001614 or ENSFCAG00000002272 or ENSFCAG00000002274 or ENSFCAG00000003474 or ENSFCAG00000003511 or ENSFCAG00000009740 or ENSFCAG00000012888 or ENSFCAG00000015701 or ENSFCAG00000022846 or ENSFCAG00000023397 or ENSFCAG00000028995 or ENSFCAG00000029004 or ENSFCAG00000039381

26. HMR_7163, EC 3.1.11.2
   DNA + H2O => 0.3 dAMP + 0.2 dCMP + 0.2 dGMP + 0.3 dTMP + H+  (cytosol)
   Genes: (ENSFCAG00000003391 and ENSFCAG00000035314) or ENSFCAG00000002094 or ENSFCAG00000018562 or ENSFCAG00000018938

27. HMR_7802, EC 2.7.4.3
   2 dADP <=> dAMP + dATP  (cytosol)
   Genes: ENSFCAG00000001412

28. HMR_7869, EC 2.7.4.14
   dADP + UDP <=> dATP + UMP  (cytosol)
   Genes: ENSFCAG00000025426

29. HMR_8469, EC 2.7.4.14
   CDP + dADP <=> CMP + dATP  (cytosol)
   Genes: ENSFCAG00000025426

30. HMR_7863, EC 2.7.4.14
   CDP + UDP <=> CTP + UMP  (cytosol)
   Genes: ENSFCAG00000025426

31. HMR_7161, EC 2.7.7.6, 2.7.7.19, 2.7.7.52
   0.18 ATP + 0.3 CTP + 0.34 GTP + 0.18 UTP => PPi + RNA  (cytosol)
   Genes: (ENSFCAG00000006784 or ENSFCAG00000026126 or ENSFCAG00000027560 or ENSFCAG00000041877) and (ENSFCAG00000003246 or ENSFCAG00000003491 or ENSFCAG00000008859) and ENSFCAG00000000843 and ENSFCAG00000002806 and ENSFCAG00000003905 and ENSFCAG00000005410 and ENSFCAG00000006272 and ENSFCAG00000006684 and ENSFCAG00000007318 and ENSFCAG00000007797 and ENSFCAG00000008091 and ENSFCAG00000008966 and ENSFCAG00000009614 and ENSFCAG00000009735 and ENSFCAG00000013081 and ENSFCAG00000013360 and ENSFCAG00000013590 and ENSFCAG00000013828 and ENSFCAG00000015617 and ENSFCAG00000018808 and ENSFCAG00000019348 and ENSFCAG00000026052 and ENSFCAG00000026072 and ENSFCAG00000027816 and ENSFCAG00000034622 and ENSFCAG00000038431 and ENSFCAG00000043112

32. HMR_7164, EC 3.1.11.2
   H2O + RNA => 0.18 AMP + 0.3 CMP + 0.34 GMP + H+ + 0.18 UMP  (cytosol)
   Genes: (ENSFCAG00000003391 and ENSFCAG00000035314) or ENSFCAG00000002094 or ENSFCAG00000018562 or ENSFCAG00000018938

33. HMR_7865, EC 2.7.4.14
   2 UDP <=> UMP + UTP  (cytosol)
   Genes: ENSFCAG00000025426

34. HMR_7867, EC 2.7.4.14
   GDP + UDP <=> GTP + UMP  (cytosol)
   Genes: ENSFCAG00000025426

35. HMR_7871, EC 2.7.4.14
   dCDP + UDP <=> dCTP + UMP  (cytosol)
   Genes: ENSFCAG00000025426

36. HMR_8471, EC 2.7.4.14
   CDP + dCDP <=> CMP + dCTP  (cytosol)
   Genes: ENSFCAG00000025426

37. HMR_7873, EC 2.7.4.14
   dGDP + UDP <=> dGTP + UMP  (cytosol)
   Genes: ENSFCAG00000025426

38. HMR_8448, EC 2.7.4.14
   CDP + dGDP <=> CMP + dGTP  (cytosol)
   Genes: ENSFCAG00000025426

39. HMR_8456, EC 2.7.4.14
   dCDP + UDP <=> dCMP + UTP  (cytosol)
   Genes: ENSFCAG00000025426

40. HMR_8461, EC 2.7.4.3
   dCDP + GDP <=> dCMP + GTP  (cytosol)
   Genes: ENSFCAG00000001412

41. HMR_8463, EC 2.7.4.14
   CDP + dCDP <=> CTP + dCMP  (cytosol)
   Genes: ENSFCAG00000025426

42. HMR_8465, EC 2.7.4.14
   2 CDP <=> CMP + CTP  (cytosol)
   Genes: ENSFCAG00000025426

43. HMR_8467, EC 2.7.4.14
   CDP + UDP <=> CMP + UTP  (cytosol)
   Genes: ENSFCAG00000025426

44. HMR_4601, EC 2.7.1.113
   ATP + deoxyguanosine => ADP + dGMP + H+  (mitochondria)
   Genes: ENSFCAG00000012099
   Evidence: PMID 15748706

45. HMR_8481
   dADP + dGDP <=> dATP + dGMP  (mitochondria)

46. HMR_4633, EC 2.7.1.76
   ATP + deoxyadenosine => ADP + dAMP + H+  (cytosol)
   Genes: ENSFCAG00000002474
   Evidence: PMID 11812127, 202960

47. HMR_4806, EC 2.1.2.2
   10-formyl-THF + GAR => H+ + N-formyl-GAR + THF  (cytosol)
   Genes: ENSFCAG00000009327
   Evidence: PMID 11381136, 4084560, 9265631

48. HMR_5394, EC 3.5.4.15
   guanosine + H2O => NH3 + xanthosine  (cytosol)
   Evidence: PMID 10348987, 14725335

49. HMR_7162, EC 2.7.7.8
   0.18 ADP + 0.3 CDP + 0.34 GDP + 0.18 UDP => Pi + RNA  (cytosol)
   Genes: (ENSFCAG00000006784 or ENSFCAG00000026126 or ENSFCAG00000027560 or ENSFCAG00000041877) and (ENSFCAG00000003246 or ENSFCAG00000003491 or ENSFCAG00000008859) and ENSFCAG00000000843 and ENSFCAG00000002806 and ENSFCAG00000003905 and ENSFCAG00000005410 and ENSFCAG00000006272 and ENSFCAG00000006684 and ENSFCAG00000007318 and ENSFCAG00000007797 and ENSFCAG00000008091 and ENSFCAG00000008966 and ENSFCAG00000009614 and ENSFCAG00000009735 and ENSFCAG00000013081 and ENSFCAG00000013360 and ENSFCAG00000013590 and ENSFCAG00000013828 and ENSFCAG00000015617 and ENSFCAG00000018808 and ENSFCAG00000019348 and ENSFCAG00000026052 and ENSFCAG00000026072 and ENSFCAG00000027816 and ENSFCAG00000034622 and ENSFCAG00000038431 and ENSFCAG00000043112

50. HMR_7713, EC 3.1.3.5
   AMP + H2O => adenosine + Pi  (lysosome)
   Genes: ENSFCAG00000006025 or ENSFCAG00000006909 or ENSFCAG00000007025 or ENSFCAG00000010773 or ENSFCAG00000013705 or ENSFCAG00000023499 or ENSFCAG00000033451 or ENSFCAG00000042125

51. HMR_7716, EC 3.1.3.5
   H2O + UMP => Pi + uridine  (lysosome)
   Genes: ENSFCAG00000006025 or ENSFCAG00000006909 or ENSFCAG00000007025 or ENSFCAG00000010773 or ENSFCAG00000013705 or ENSFCAG00000023499 or ENSFCAG00000033451 or ENSFCAG00000042125

52. HMR_7721, EC 3.1.3.5
   CMP + H2O => cytidine + Pi  (lysosome)
   Genes: ENSFCAG00000006025 or ENSFCAG00000006909 or ENSFCAG00000007025 or ENSFCAG00000010773 or ENSFCAG00000013705 or ENSFCAG00000023499 or ENSFCAG00000033451 or ENSFCAG00000042125

53. HMR_7725, EC 3.1.3.-
   dTMP + H2O => Pi + thymidine  (lysosome)
   Genes: ENSFCAG00000006025 or ENSFCAG00000006909 or ENSFCAG00000007025 or ENSFCAG00000010773 or ENSFCAG00000013705 or ENSFCAG00000023499 or ENSFCAG00000033451 or ENSFCAG00000042125

54. HMR_7728, EC 3.1.3.5
   GMP + H2O => guanosine + Pi  (lysosome)
   Genes: ENSFCAG00000006025 or ENSFCAG00000006909 or ENSFCAG00000007025 or ENSFCAG00000010773 or ENSFCAG00000013705 or ENSFCAG00000023499 or ENSFCAG00000033451 or ENSFCAG00000042125

55. HMR_7800, EC 2.7.4.3
   ADP + GDP <=> AMP + GTP  (cytosol)
   Genes: ENSFCAG00000001412

56. HMR_7801, EC 2.7.4.10
   ADP + GDP <=> AMP + GTP  (mitochondria)
   Genes: ENSFCAG00000028063

57. HMR_7866, EC 2.7.4.14
   2 UDP <=> UMP + UTP  (nucleus)
   Genes: ENSFCAG00000025426

58. HMR_7864, EC 2.7.4.14
   CDP + UDP <=> CTP + UMP  (nucleus)
   Genes: ENSFCAG00000025426

59. HMR_7885, EC 2.7.4.6
   ADP + CTP <=> ATP + CDP  (nucleus)
   Genes: ENSFCAG00000036705 or ENSFCAG00000044593

60. HMR_8449, EC 2.7.4.14
   CDP + dGDP <=> CMP + dGTP  (nucleus)
   Genes: ENSFCAG00000025426

61. HMR_7874, EC 2.7.4.14
   dGDP + UDP <=> dGTP + UMP  (nucleus)
   Genes: ENSFCAG00000025426

62. HMR_7888, EC 2.7.4.6
   ADP + dGTP <=> ATP + dGDP  (nucleus)
   Genes: ENSFCAG00000036705 or ENSFCAG00000044593

63. HMR_8451, EC 2.7.4.14
   dCDP + dGDP <=> dCMP + dGTP  (nucleus)
   Genes: ENSFCAG00000025426

64. HMR_8453, EC 2.7.4.14
   2 dCDP <=> dCMP + dCTP  (nucleus)
   Genes: ENSFCAG00000025426

65. HMR_8455, EC 2.7.4.14
   dADP + dCDP <=> dATP + dCMP  (nucleus)
   Genes: ENSFCAG00000025426

66. HMR_7870, EC 2.7.4.14
   dADP + UDP <=> dATP + UMP  (nucleus)
   Genes: ENSFCAG00000025426

67. HMR_7892, EC 2.7.4.6
   ADP + dATP <=> ATP + dADP  (nucleus)
   Genes: ENSFCAG00000036705 or ENSFCAG00000044593

68. HMR_8470, EC 2.7.4.14
   CDP + dADP <=> CMP + dATP  (nucleus)
   Genes: ENSFCAG00000025426

69. HMR_7868, EC 2.7.4.14
   GDP + UDP <=> GTP + UMP  (nucleus)
   Genes: ENSFCAG00000025426

70. HMR_7872, EC 2.7.4.14
   dCDP + UDP <=> dCTP + UMP  (nucleus)
   Genes: ENSFCAG00000025426

71. HMR_7891, EC 2.7.4.6
   ADP + dCTP <=> ATP + dCDP  (nucleus)
   Genes: ENSFCAG00000036705 or ENSFCAG00000044593

72. HMR_8457, EC 2.7.4.14
   dCDP + UDP <=> dCMP + UTP  (nucleus)
   Genes: ENSFCAG00000025426

73. HMR_8459, EC 2.7.4.14
   ADP + dCDP <=> ATP + dCMP  (nucleus)
   Genes: ENSFCAG00000025426

74. HMR_8460, EC 2.7.4.14
   CDP + dCDP <=> CTP + dCMP  (nucleus)
   Genes: ENSFCAG00000025426

75. HMR_8466, EC 2.7.4.14
   2 CDP <=> CMP + CTP  (nucleus)
   Genes: ENSFCAG00000025426

76. HMR_8462, EC 2.7.4.14
   dCDP + GDP <=> dCMP + GTP  (nucleus)
   Genes: ENSFCAG00000025426

77. HMR_8478, EC 2.7.1.74
   ADP + dCMP + H+ <=> ATP + deoxycytidine  (nucleus)
   Genes: ENSFCAG00000022606

78. HMR_8479, EC 2.7.1.74
   dCMP + H+ + UDP <=> deoxycytidine + UTP  (nucleus)
   Genes: ENSFCAG00000022606

79. HMR_8480, EC 3.5.4.5
   deoxycytidine + H2O => deoxyuridine + NH3  (nucleus)
   Genes: ENSFCAG00000006052

80. HMR_7884, EC 2.7.4.6
   ADP + UTP <=> ATP + UDP  (nucleus)
   Genes: ENSFCAG00000036705 or ENSFCAG00000044593

81. HMR_8468, EC 2.7.4.14
   CDP + UDP <=> CMP + UTP  (nucleus)
   Genes: ENSFCAG00000025426

82. HMR_8472, EC 2.7.4.14
   CDP + dCDP <=> CMP + dCTP  (nucleus)
   Genes: ENSFCAG00000025426

83. HMR_7876, EC 2.7.4.14
   ADP + UDP <=> ATP + UMP  (nucleus)
   Genes: ENSFCAG00000025426

84. HMR_8458, EC 2.7.4.14
   ADP + CDP <=> ATP + CMP  (nucleus)
   Genes: ENSFCAG00000025426

85. HMR_8464, EC 2.7.4.14
   CDP + GDP <=> CMP + GTP  (nucleus)
   Genes: ENSFCAG00000025426

86. HMR_7875, EC 2.7.4.14
   ADP + UDP <=> ATP + UMP  (mitochondria)
   Genes: ENSFCAG00000022513

87. HMR_7717
   H2O + UMP => Pi + uridine  (mitochondria)
   Genes: ENSFCAG00000006025 or ENSFCAG00000006909 or ENSFCAG00000007025 or ENSFCAG00000010773 or ENSFCAG00000013705 or ENSFCAG00000023499 or ENSFCAG00000033451 or ENSFCAG00000042125

88. HMR_7878, EC 2.7.4.6
   ADP + dITP <=> ATP + dIDP  (cytosol)
   Genes: ENSFCAG00000000503 or ENSFCAG00000009334 or ENSFCAG00000029470 or ENSFCAG00000036122 or ENSFCAG00000036705 or ENSFCAG00000037731 or ENSFCAG00000044593 or ENSFCAG00000046405

89. HMR_7879, EC 3.6.1.19
   dITP + H2O => dIMP + H+ + PPi  (cytosol)
   Genes: ENSFCAG00000040485

90. HMR_7880, EC 3.1.3.-
   dIMP + H2O => deoxyinosine + Pi  (cytosol)
   Genes: ENSFCAG00000033451

91. HMR_7881, EC 2.7.4.6
   ADP + dITP <=> ATP + dIDP  (nucleus)
   Genes: ENSFCAG00000036705 or ENSFCAG00000044593

92. HMR_7882, EC 2.7.4.6
   ADP + GTP <=> ATP + GDP  (nucleus)
   Genes: ENSFCAG00000036705 or ENSFCAG00000044593

93. HMR_7883, EC 2.7.4.6
   ADP + UTP <=> ATP + UDP  (mitochondria)
   Genes: ENSFCAG00000000503 or ENSFCAG00000009334 or ENSFCAG00000029470 or ENSFCAG00000029956 or ENSFCAG00000036122 or ENSFCAG00000036705 or ENSFCAG00000037367 or ENSFCAG00000037731 or ENSFCAG00000044593 or ENSFCAG00000046405

94. HMR_7886, EC 2.7.4.6
   ADP + dTTP <=> ATP + dTDP  (mitochondria)
   Genes: ENSFCAG00000000503 or ENSFCAG00000009334 or ENSFCAG00000029470 or ENSFCAG00000029956 or ENSFCAG00000036122 or ENSFCAG00000036705 or ENSFCAG00000037367 or ENSFCAG00000037731 or ENSFCAG00000044593 or ENSFCAG00000046405

95. HMR_7887, EC 2.7.4.6
   ADP + dTTP <=> ATP + dTDP  (nucleus)
   Genes: ENSFCAG00000036705 or ENSFCAG00000044593

96. HMR_7889, EC 2.7.4.6
   ADP + dUTP <=> ATP + dUDP  (nucleus)
   Genes: ENSFCAG00000036705 or ENSFCAG00000044593

97. HMR_7890, EC 2.7.4.6
   ADP + dCTP <=> ATP + dCDP  (mitochondria)
   Genes: ENSFCAG00000000503 or ENSFCAG00000009334 or ENSFCAG00000029470 or ENSFCAG00000029956 or ENSFCAG00000036122 or ENSFCAG00000036705 or ENSFCAG00000037367 or ENSFCAG00000037731 or ENSFCAG00000044593 or ENSFCAG00000046405

98. HMR_7893, EC 2.7.4.6
   ADP + ITP <=> ATP + IDP  (nucleus)
   Genes: ENSFCAG00000036705 or ENSFCAG00000044593

99. HMR_7894, EC 2.7.4.6
   ADP + dITP <=> ATP + dIDP  (mitochondria)
   Genes: ENSFCAG00000000503 or ENSFCAG00000009334 or ENSFCAG00000029470 or ENSFCAG00000029956 or ENSFCAG00000036122 or ENSFCAG00000036705 or ENSFCAG00000037367 or ENSFCAG00000037731 or ENSFCAG00000044593 or ENSFCAG00000046405

100. HMR_7895, EC 2.7.4.6
   ADP + ITP <=> ATP + IDP  (mitochondria)
   Genes: ENSFCAG00000000503 or ENSFCAG00000009334 or ENSFCAG00000029470 or ENSFCAG00000029956 or ENSFCAG00000036122 or ENSFCAG00000036705 or ENSFCAG00000037367 or ENSFCAG00000037731 or ENSFCAG00000044593 or ENSFCAG00000046405

101. HMR_8083, EC 3.1.4.35
   cGMP + H2O => GMP + H+  (nucleus)
   Genes: ENSFCAG00000000214 or ENSFCAG00000000972 or ENSFCAG00000002055 or ENSFCAG00000003630 or ENSFCAG00000003965 or ENSFCAG00000004881 or ENSFCAG00000005261 or ENSFCAG00000005432 or ENSFCAG00000007525 or ENSFCAG00000008224 or ENSFCAG00000010158 or ENSFCAG00000010364 or ENSFCAG00000012867 or ENSFCAG00000012923 or ENSFCAG00000013190 or ENSFCAG00000013602 or ENSFCAG00000022207 or ENSFCAG00000022296 or ENSFCAG00000025203 or ENSFCAG00000027730 or ENSFCAG00000029239 or ENSFCAG00000030002 or ENSFCAG00000039954 or ENSFCAG00000040011 or ENSFCAG00000041180

102. HMR_8085, EC 3.1.4.17
   cGMP + H2O => GMP + H+  (Golgi apparatus)
   Genes: ENSFCAG00000000214 or ENSFCAG00000000972 or ENSFCAG00000002055 or ENSFCAG00000003630 or ENSFCAG00000003965 or ENSFCAG00000004881 or ENSFCAG00000005261 or ENSFCAG00000005432 or ENSFCAG00000007525 or ENSFCAG00000008224 or ENSFCAG00000010158 or ENSFCAG00000010364 or ENSFCAG00000012867 or ENSFCAG00000012923 or ENSFCAG00000013190 or ENSFCAG00000013602 or ENSFCAG00000022207 or ENSFCAG00000022296 or ENSFCAG00000025203 or ENSFCAG00000027730 or ENSFCAG00000029239 or ENSFCAG00000030002 or ENSFCAG00000039954 or ENSFCAG00000040011 or ENSFCAG00000041180

103. HMR_8087, EC 3.1.4.17
   cAMP + H2O => AMP + H+  (Golgi apparatus)
   Genes: ENSFCAG00000000214 or ENSFCAG00000000972 or ENSFCAG00000002055 or ENSFCAG00000003630 or ENSFCAG00000003965 or ENSFCAG00000004881 or ENSFCAG00000005261 or ENSFCAG00000005432 or ENSFCAG00000007525 or ENSFCAG00000008224 or ENSFCAG00000010158 or ENSFCAG00000010364 or ENSFCAG00000012867 or ENSFCAG00000012923 or ENSFCAG00000013190 or ENSFCAG00000013602 or ENSFCAG00000022207 or ENSFCAG00000022296 or ENSFCAG00000025203 or ENSFCAG00000027730 or ENSFCAG00000029239 or ENSFCAG00000030002 or ENSFCAG00000039954 or ENSFCAG00000040011 or ENSFCAG00000041180

104. HMR_8443, EC 3.6.1.13
   ADP-glucose + H2O => AMP + glucose-1-phosphate + 2 H+  (cytosol)
   Genes: ENSFCAG00000003315 or ENSFCAG00000003960 or ENSFCAG00000034165

105. HMR_8444, EC 3.6.1.13
   ADP-mannose + H2O => AMP + 2 H+ + mannose-1-phosphate  (cytosol)
   Genes: ENSFCAG00000003315 or ENSFCAG00000003960 or ENSFCAG00000034165

106. HMR_8445
   ATP + cytidine => ADP + CMP + H+  (mitochondria)
   Genes: ENSFCAG00000024006 or ENSFCAG00000032302

107. HMR_8446, EC 3.5.4.5
   cytidine + H2O => NH3 + uridine  (nucleus)
   Genes: ENSFCAG00000006052

108. HMR_8473, EC 3.5.4.4
   deoxyadenosine + H2O => deoxyinosine + NH3  (extracellular)
   Genes: ENSFCAG00000002474

109. HMR_8474, EC 3.6.1.5, 3.6.1.6, 3.6.1.42
   ATP + 2 H2O => AMP + 2 H+ + 2 Pi  (extracellular)
   Genes: ENSFCAG00000000399 or ENSFCAG00000001786 or ENSFCAG00000003587 or ENSFCAG00000005417 or ENSFCAG00000014012 or ENSFCAG00000025404 or ENSFCAG00000027966

110. HMR_8477
   ADP + dCMP + H+ <=> ATP + deoxycytidine  (mitochondria)
   Genes: ENSFCAG00000022606

111. HMR_8482, EC 1.8.1.9
   H+ + NADPH + oxidized thioredoxin => NADP+ + thioredoxin  (mitochondria)
   Genes: ENSFCAG00000000974 or ENSFCAG00000002682 or ENSFCAG00000003645

112. HMR_8483, EC 3.6.1.23
   dUTP + H2O => dUMP + H+ + PPi  (nucleus)
   Genes: ENSFCAG00000015350 or ENSFCAG00000029866 or ENSFCAG00000035941

113. HMR_8484
   ATP + inosine => ADP + H+ + IMP  (mitochondria)

114. HMR_8485, EC 3.6.1.6
   H2O + UDP => H+ + Pi + UMP  (Golgi apparatus)
   Genes: ENSFCAG00000005417 or ENSFCAG00000025404 or ENSFCAG00000027966

115. HMR_8486, EC 2.4.2.1
   adenosine + Pi <=> adenine + ribose-1-phosphate  (cytosol)
   Genes: ENSFCAG00000006934

116. HMR_8487, EC 3.1.3.5
   H2O + UMP => Pi + uridine  (extracellular)
   Genes: ENSFCAG00000006909 or ENSFCAG00000007025

117. HMR_8488, EC 3.6.1.19
   H2O + XTP => H+ + PPi + xanthosine-5-phosphate  (cytosol)
   Genes: ENSFCAG00000040485

118. HMR_8489, EC 3.6.1.19
   H2O + ITP => H+ + IMP + PPi  (cytosol)
   Genes: ENSFCAG00000040485

119. HMR_8493, EC 3.1.3.2
   dCMP + H2O => deoxycytidine + Pi  (lysosome)
   Genes: ENSFCAG00000002527

120. HMR_8494, EC 3.1.3.2
   dAMP + H2O => deoxyadenosine + Pi  (lysosome)
   Genes: ENSFCAG00000002527

121. HMR_8495, EC 3.1.3.2
   dGMP + H2O => deoxyguanosine + Pi  (lysosome)
   Genes: ENSFCAG00000002527

122. ADPribose Diphosphatase, Mitochondrial (ADPRDPm), EC 3.6.1.13
   H2O + ADP-ribose => AMP + 2 H+ + ribose-5-phosphate  (mitochondria)
   Genes: ENSFCAG00000003315
   Evidence: PMID 12427752, 12948489, 15347676

123. HMR_4640, EC 2.7.4.4, 2.7.4.9
   ATP + dUMP => ADP + dUDP  (mitochondria)
   Genes: ENSFCAG00000014282
   Evidence: PMID 13363863

124. HMR_6625, EC 2.7.1.21
   ATP + deoxyuridine => ADP + dUMP + H+  (mitochondria)
   Genes: ENSFCAG00000015246

125. HMR_6626, EC 3.1.3.-
   dUMP + H2O => deoxyuridine + Pi  (mitochondria)
   Genes: ENSFCAG00000033451 or ENSFCAG00000042125

Genes: ENSFCAG00000015350, ENSFCAG00000029866, ENSFCAG00000035941, ENSFCAG00000040485, ENSFCAG00000025426, ENSFCAG00000014282, ENSFCAG00000001786, ENSFCAG00000003587, ENSFCAG00000014012, ENSFCAG00000022513, ENSFCAG00000013007, ENSFCAG00000015570, ENSFCAG00000022606, ENSFCAG00000000399, ENSFCAG00000000909, ENSFCAG00000003103, ENSFCAG00000004892, ENSFCAG00000005417, ENSFCAG00000005837, ENSFCAG00000007741, ENSFCAG00000011977, ENSFCAG00000013291, ENSFCAG00000025404, ENSFCAG00000027966, ENSFCAG00000028726, ENSFCAG00000037868, ENSFCAG00000024006, ENSFCAG00000032302, ENSFCAG00000007221, ENSFCAG00000013165, ENSFCAG00000015246, ENSFCAG00000044388, ENSFCAG00000032996, ENSFCAG00000012099, ENSFCAG00000002474, ENSFCAG00000011892, ENSFCAG00000009327, ENSFCAG00000033451, ENSFCAG00000042125, ENSFCAG00000026423, ENSFCAG00000039901, ENSFCAG00000000325, ENSFCAG00000008169, ENSFCAG00000014359, ENSFCAG00000026317, ENSFCAG00000001440, ENSFCAG00000002138, ENSFCAG00000002498, ENSFCAG00000009126, ENSFCAG00000001614, ENSFCAG00000002272, ENSFCAG00000002274, ENSFCAG00000003474, ENSFCAG00000003511, ENSFCAG00000009740, ENSFCAG00000012888, ENSFCAG00000015701, ENSFCAG00000022846, ENSFCAG00000023397, ENSFCAG00000028995, ENSFCAG00000029004, ENSFCAG00000039381, ENSFCAG00000006784, ENSFCAG00000026126, ENSFCAG00000027560, ENSFCAG00000041877, ENSFCAG00000003246, ENSFCAG00000003491, ENSFCAG00000008859, ENSFCAG00000000843, ENSFCAG00000002806, ENSFCAG00000003905, ENSFCAG00000005410, ENSFCAG00000006272, ENSFCAG00000006684, ENSFCAG00000007318, ENSFCAG00000007797, ENSFCAG00000008091, ENSFCAG00000008966, ENSFCAG00000009614, ENSFCAG00000009735, ENSFCAG00000013081, ENSFCAG00000013360, ENSFCAG00000013590, ENSFCAG00000013828, ENSFCAG00000015617, ENSFCAG00000018808, ENSFCAG00000019348, ENSFCAG00000026052, ENSFCAG00000026072, ENSFCAG00000027816, ENSFCAG00000034622, ENSFCAG00000038431, ENSFCAG00000043112, ENSFCAG00000003391, ENSFCAG00000035314, ENSFCAG00000002094, ENSFCAG00000018562, ENSFCAG00000018938, ENSFCAG00000006025, ENSFCAG00000006909, ENSFCAG00000007025, ENSFCAG00000010773, ENSFCAG00000013705, ENSFCAG00000023499, ENSFCAG00000001412, ENSFCAG00000028063, ENSFCAG00000000503, ENSFCAG00000009334, ENSFCAG00000029470, ENSFCAG00000036122, ENSFCAG00000036705, ENSFCAG00000037731, ENSFCAG00000044593, ENSFCAG00000046405, ENSFCAG00000029956, ENSFCAG00000037367, ENSFCAG00000000214, ENSFCAG00000000972, ENSFCAG00000002055, ENSFCAG00000003630, ENSFCAG00000003965, ENSFCAG00000004881, ENSFCAG00000005261, ENSFCAG00000005432, ENSFCAG00000007525, ENSFCAG00000008224, ENSFCAG00000010158, ENSFCAG00000010364, ENSFCAG00000012867, ENSFCAG00000012923, ENSFCAG00000013190, ENSFCAG00000013602, ENSFCAG00000022207, ENSFCAG00000022296, ENSFCAG00000025203, ENSFCAG00000027730, ENSFCAG00000029239, ENSFCAG00000030002, ENSFCAG00000039954, ENSFCAG00000040011, ENSFCAG00000041180, ENSFCAG00000003315, ENSFCAG00000003960, ENSFCAG00000034165, ENSFCAG00000006052, ENSFCAG00000000974, ENSFCAG00000002682, ENSFCAG00000003645, ENSFCAG00000006934, ENSFCAG00000002527